Cell wall polysaccharide biosynthesis in Mycolicibacterium parafortuitum

Class: Cell wall biogenesis. Proteins placed by automatic annotation (unreviewed entries).

Other members. Genes: aftA (MPP7335_00570, A0A375YCI9)
